A KEGG organism pathway
Organism: Lutzomyia longipalpis (Eukaryotes > Animals > Insects > Diptera)
Derived from the reference map by orthology, which does not show that the pathway is active here.
Only part of this genome's gene assignments is listed here.

[Genes]
* RpI1 (129794973): DNA-directed RNA polymerase I subunit RPA1 [K02999; EC 2.7.7.6]
* RpI12 (129786541): DNA-directed RNA polymerase I subunit RPA12 [K03000]
* RpI135 (129788498): DNA-directed RNA polymerase I subunit RPA2 [K03002; EC 2.7.7.6]
* Polr1F (129789063): DNA-directed RNA polymerase I subunit RPA43 [K03004]
* 129787898: DNA-directed RNA polymerase I subunit RPA49 [K03005]
* RpII215 (129792795): DNA-directed RNA polymerase II subunit RPB1 [K03006; EC 2.7.7.6]
* Rpb10 (129793589): DNA-directed RNA polymerases I, II, and III subunit RPABC5 [K03007]
* Rpb11 (129788798): DNA-directed RNA polymerase II subunit RPB11 [K03008]
* RpII140 (129786224): DNA-directed RNA polymerase II subunit RPB2 [K03010; EC 2.7.7.6]
* RpII33 (129796594): DNA-directed RNA polymerase II subunit RPB3 [K03011]
* Rpb5 (129786725): DNA-directed RNA polymerases I, II, and III subunit RPABC1 [K03013]
* RpII18 (129793000): DNA-directed RNA polymerases I, II, and III subunit RPABC2 [K03014]
* Rpb7 (129797185): DNA-directed RNA polymerase II subunit RPB7 [K03015]
* Rpb8 (129795736): DNA-directed RNA polymerases I, II, and III subunit RPABC3 [K03016]
* RpII15 (129788845): DNA-directed RNA polymerase II subunit RPB9 [K03017]
* Polr3A (129786552): DNA-directed RNA polymerase III subunit RPC1 [K03018; EC 2.7.7.6]
* l(2)37Cg (129788466): DNA-directed RNA polymerases I and III subunit RPAC2 [K03020]
* RpIII128 (129797126): DNA-directed RNA polymerase III subunit RPC2 [K03021; EC 2.7.7.6]
* Polr3H (129795696): DNA-directed RNA polymerase III subunit RPC8 [K03022]
* Polr3C (129786062): DNA-directed RNA polymerase III subunit RPC3 [K03023]
* Polr3G (129795994): DNA-directed RNA polymerase III subunit RPC7 [K03024]
* Polr3F (129786700): DNA-directed RNA polymerase III subunit RPC6 [K03025]
* RpIIIC53 (129797622): DNA-directed RNA polymerase III subunit RPC4 [K03026]
* Polr1C (129789417): DNA-directed RNA polymerases I and III subunit RPAC1 [K03027]
* Polr3E (129791904): DNA-directed RNA polymerase III subunit RPC5 [K14721]
* Polr2M (129796157): DNA-directed RNA polymerase II subunit GRINL1A [K21987]
* Polr3I (129790951): DNA-directed RNA polymerase III subunit RPC9 [K25304]

This pathway is RNA polymerase - Lutzomyia longipalpis.
KEGG pathway lll03020
Class: Genetic Information Processing > Transcription
